# Nucleotide metabolism > purines > ribonucleotide (RN) anabolism > aminoimidazole RN synthase

Organism: Arabidopsis thaliana
Source: MapMan bin assignment (Mercator4 X4, Ensembl Plants 39)

Genes assigned to this bin (1):
- PUR5 (phosphoribosylformylglycinamidine cyclo-ligase, chloroplast / phosphoribosyl-aminoimidazole synthetase / AIR synthase (PUR5))

Identifier: 6.1.1.5
Parent bin: Nucleotide metabolism > purines > ribonucleotide (RN) anabolism
